Clusters of the STRING functional association network
Organism: Pristionchus pacificus

Mixed, incl. Sulfation, and Regulation of response to osmotic stress: WBGene00278136, WBGene00281904, WBGene00102101, WBGene00106092, WBGene00111469, WBGene00111556
Sphingolipid metabolism, and alpha-(1,2)-fucosyltransferase activity: WBGene00204275, WBGene00205421, WBGene00204386, WBGene00272970, WBGene00272228, WBGene00273046, WBGene00273043, WBGene00274988, WBGene00276224, WBGene00278642, WBGene00278808, WBGene00279454, WBGene00278830, WBGene00280881, WBGene00090305, WBGene00093709, WBGene00093835, WBGene00094254, WBGene00094690, WBGene00094691, WBGene00095490, WBGene00096126, WBGene00096471, WBGene00097300, WBGene00098261, WBGene00098372, WBGene00098516, WBGene00099233, WBGene00099334, WBGene00100808, WBGene00101026, WBGene00101357, WBGene00101417, WBGene00104452, WBGene00104697, WBGene00105823, WBGene00106674, WBGene00107083, WBGene00108660, WBGene00111294, WBGene00113208, WBGene00113669, WBGene00113673, WBGene00113679, WBGene00115867, WBGene00116127, WBGene00117583, WBGene00118189, WBGene00118507, WBGene00118717, WBGene00118897
Sphingolipid metabolism, and alpha-(1,2)-fucosyltransferase activity: WBGene00204275, WBGene00205421, WBGene00204386, WBGene00272970, WBGene00272228, WBGene00273046, WBGene00273043, WBGene00276224, WBGene00278642, WBGene00278808, WBGene00279454, WBGene00278830, WBGene00280881, WBGene00090305, WBGene00093709, WBGene00093835, WBGene00094254, WBGene00094690, WBGene00094691, WBGene00095490, WBGene00096471, WBGene00097300, WBGene00098261, WBGene00098372, WBGene00098516, WBGene00099233, WBGene00099334, WBGene00100808, WBGene00101026, WBGene00101357, WBGene00101417, WBGene00104452, WBGene00104697, WBGene00105823, WBGene00106674, WBGene00107083, WBGene00108660, WBGene00111294, WBGene00113669, WBGene00113673, WBGene00113679, WBGene00115867, WBGene00117583, WBGene00118189, WBGene00118507, WBGene00118897
Ceramide metabolic process, and Beta subunit of N-acylethanolamine-hydrolyzing acid amidase: WBGene00204275, WBGene00205421, WBGene00204386, WBGene00272970, WBGene00272228, WBGene00273046, WBGene00273043, WBGene00278642, WBGene00278808, WBGene00278830, WBGene00280881, WBGene00093709, WBGene00094254, WBGene00094690, WBGene00094691, WBGene00095490, WBGene00096471, WBGene00097300, WBGene00098261, WBGene00098372, WBGene00099233, WBGene00099334, WBGene00100808, WBGene00101026, WBGene00101357, WBGene00101417, WBGene00104452, WBGene00104697, WBGene00105823, WBGene00106674, WBGene00107083, WBGene00108660, WBGene00113669, WBGene00113673, WBGene00113679, WBGene00115867, WBGene00118189, WBGene00118897
Ceramide metabolic process, and Ceramidase activity: WBGene00204275, WBGene00205421, WBGene00204386, WBGene00272970, WBGene00272228, WBGene00273043, WBGene00278642, WBGene00278830, WBGene00280881, WBGene00093709, WBGene00094254, WBGene00094690, WBGene00094691, WBGene00095490, WBGene00096471, WBGene00097300, WBGene00098261, WBGene00098372, WBGene00099233, WBGene00099334, WBGene00100808, WBGene00101026, WBGene00101357, WBGene00104452, WBGene00104697, WBGene00105823, WBGene00106674, WBGene00107083, WBGene00113673, WBGene00113679, WBGene00115867, WBGene00118189
Ceramide metabolic process: WBGene00204275, WBGene00205421, WBGene00272970, WBGene00272228, WBGene00278642, WBGene00280881, WBGene00093709, WBGene00094254, WBGene00094690, WBGene00094691, WBGene00095490, WBGene00096471, WBGene00097300, WBGene00098261, WBGene00098372, WBGene00099233, WBGene00100808, WBGene00101026, WBGene00101357, WBGene00104452, WBGene00104697, WBGene00105823, WBGene00106674, WBGene00113673, WBGene00113679, WBGene00115867
Ceramide biosynthetic process, and Ceramidase activity: WBGene00204275, WBGene00205421, WBGene00272970, WBGene00278642, WBGene00093709, WBGene00094254, WBGene00094690, WBGene00094691, WBGene00095490, WBGene00097300, WBGene00098261, WBGene00098372, WBGene00099233, WBGene00100808, WBGene00104452, WBGene00104697, WBGene00105823, WBGene00106674, WBGene00113673, WBGene00113679, WBGene00115867
Ceramide biosynthetic process, and Glycosyl-hydrolase family 116, catalytic region: WBGene00205421, WBGene00272970, WBGene00093709, WBGene00094254, WBGene00094690, WBGene00094691, WBGene00097300, WBGene00098261, WBGene00098372, WBGene00100808, WBGene00104452, WBGene00105823, WBGene00113673
Sphingolipid Delta4-desaturase (DES), and Caveola: WBGene00093709, WBGene00097300, WBGene00098261, WBGene00104452, WBGene00105823
Activated TAK1 mediates p38 MAPK activation, and Antifungal innate immune response: WBGene00108627, WBGene00109939, WBGene00111553, WBGene00112864, WBGene00116771
Mixed, incl. sphinganine-1-phosphate aldolase activity, and Phosphatidate phosphatase activity: WBGene00276224, WBGene00279454, WBGene00090305, WBGene00098516, WBGene00111294, WBGene00117583, WBGene00118507
Domain in SPla and the RYanodine Receptor., and N-acylphosphatidylethanolamine metabolic process: WBGene00274988, WBGene00096126, WBGene00113208, WBGene00116127, WBGene00118717
Proton-transporting two-sector ATPase complex, and Pyrophosphate hydrolysis: WBGene00204972, WBGene00205924, WBGene00272447, WBGene00272378, WBGene00273571, WBGene00273971, WBGene00274038, WBGene00275442, WBGene00274917, WBGene00276991, WBGene00275690, WBGene00276813, WBGene00276454, WBGene00278073, WBGene00278338, WBGene00279507, WBGene00279268, WBGene00280902, WBGene00280178, WBGene00281397, WBGene00280438, WBGene00281649, WBGene00281648, WBGene00089573, WBGene00089743, WBGene00089903, WBGene00090237, WBGene00091623, WBGene00092888, WBGene00093253, WBGene00097600, WBGene00098444, WBGene00098944, WBGene00099021, WBGene00100201, WBGene00101293, WBGene00101590, WBGene00104379, WBGene00104585, WBGene00104883, WBGene00106410, WBGene00108325, WBGene00108326, WBGene00109541, WBGene00110806, WBGene00111223, WBGene00112207, WBGene00113083, WBGene00113342, WBGene00114854, WBGene00116953, WBGene00117953
Insulin receptor recycling: WBGene00205924, WBGene00272378, WBGene00273571, WBGene00275442, WBGene00274917, WBGene00276991, WBGene00278073, WBGene00279507, WBGene00280902, WBGene00089903, WBGene00090237, WBGene00092888, WBGene00093253, WBGene00098444, WBGene00100201, WBGene00101293, WBGene00101590, WBGene00104585, WBGene00104883, WBGene00108325, WBGene00110806, WBGene00111223, WBGene00112207, WBGene00113083, WBGene00113342, WBGene00114854, WBGene00117953
Insulin receptor recycling: WBGene00205924, WBGene00272378, WBGene00273571, WBGene00274917, WBGene00276991, WBGene00280902, WBGene00090237, WBGene00092888, WBGene00093253, WBGene00098444, WBGene00100201, WBGene00101293, WBGene00101590, WBGene00104585, WBGene00104883, WBGene00108325, WBGene00111223, WBGene00112207, WBGene00113083, WBGene00113342, WBGene00114854, WBGene00117953
Proton-transporting V-type ATPase complex: WBGene00272378, WBGene00273571, WBGene00276991, WBGene00090237, WBGene00093253, WBGene00100201, WBGene00101590, WBGene00104883, WBGene00108325, WBGene00111223, WBGene00113083, WBGene00113342, WBGene00114854
Proton-transporting V-type ATPase, V1 domain, and Cellular water homeostasis: WBGene00272378, WBGene00273571, WBGene00100201, WBGene00104883, WBGene00108325, WBGene00113083, WBGene00113342, WBGene00114854
Sigma factor PP2C-like phosphatases, and Interleukin-4 and Interleukin-13 signaling: WBGene00281658, WBGene00090827, WBGene00090956, WBGene00109393, WBGene00118069
Regulation of syncytium formation by plasma membrane fusion, and ATPsynthase alpha/beta subunit N-term extension: WBGene00274917, WBGene00092888, WBGene00101293, WBGene00112207, WBGene00117953
Formation of ATP by chemiosmotic coupling, and Pyrophosphate hydrolysis: WBGene00204972, WBGene00272447, WBGene00273971, WBGene00274038, WBGene00276813, WBGene00276454, WBGene00278338, WBGene00280178, WBGene00281649, WBGene00281648, WBGene00089573, WBGene00089743, WBGene00091623, WBGene00097600, WBGene00098944, WBGene00099021, WBGene00104379, WBGene00106410, WBGene00108326, WBGene00109541, WBGene00116953
Formation of ATP by chemiosmotic coupling: WBGene00204972, WBGene00272447, WBGene00273971, WBGene00274038, WBGene00276813, WBGene00276454, WBGene00278338, WBGene00281649, WBGene00281648, WBGene00089743, WBGene00091623, WBGene00098944, WBGene00099021, WBGene00104379, WBGene00106410, WBGene00108326
Proton-transporting ATP synthase complex: WBGene00272447, WBGene00273971, WBGene00276813, WBGene00276454, WBGene00278338, WBGene00281649, WBGene00089743, WBGene00091623, WBGene00099021, WBGene00106410, WBGene00108326
Proton-transporting ATP synthase complex, coupling factor F(o): WBGene00273971, WBGene00276813, WBGene00089743, WBGene00091623, WBGene00108326
Ion transport by P-type ATPases, and Acetylesterase activity: WBGene00204981, WBGene00203721, WBGene00273340, WBGene00272418, WBGene00273338, WBGene00274347, WBGene00275943, WBGene00278564, WBGene00279134, WBGene00278971, WBGene00283345, WBGene00089618, WBGene00090640, WBGene00091891, WBGene00094289, WBGene00095035, WBGene00100369, WBGene00100862, WBGene00101192, WBGene00101609, WBGene00101630, WBGene00102286, WBGene00102400, WBGene00103851, WBGene00104718, WBGene00107412, WBGene00111037, WBGene00111156, WBGene00111515, WBGene00111750, WBGene00113185, WBGene00116673, WBGene00117058
Mixed, incl. P-type ion transporter activity, and Thiamine binding: WBGene00204981, WBGene00203721, WBGene00273338, WBGene00274347, WBGene00275943, WBGene00279134, WBGene00278971, WBGene00283345, WBGene00089618, WBGene00090640, WBGene00091891, WBGene00094289, WBGene00095035, WBGene00100369, WBGene00100862, WBGene00101192, WBGene00101630, WBGene00102286, WBGene00102400, WBGene00103851, WBGene00104718, WBGene00107412, WBGene00111037, WBGene00111156, WBGene00111515, WBGene00111750, WBGene00117058
P-type calcium transporter activity, and Cellular sodium ion homeostasis: WBGene00203721, WBGene00274347, WBGene00275943, WBGene00279134, WBGene00278971, WBGene00283345, WBGene00089618, WBGene00090640, WBGene00091891, WBGene00094289, WBGene00095035, WBGene00100369, WBGene00101192, WBGene00101630, WBGene00103851, WBGene00104718, WBGene00107412, WBGene00111750, WBGene00117058
P-type calcium transporter activity, and Cellular sodium ion homeostasis: WBGene00203721, WBGene00274347, WBGene00275943, WBGene00278971, WBGene00089618, WBGene00090640, WBGene00094289, WBGene00100369, WBGene00101192, WBGene00103851, WBGene00104718, WBGene00111750, WBGene00117058
P-type calcium transporter activity, and Methyltransferase domain: WBGene00274347, WBGene00275943, WBGene00090640, WBGene00094289, WBGene00103851, WBGene00111750, WBGene00117058
Mixed, incl. Regulation of I-kappaB kinase/NF-kappaB signaling, and Cystatin-like domain: WBGene00275245, WBGene00276327, WBGene00278633, WBGene00280388, WBGene00092850, WBGene00097791, WBGene00104902, WBGene00114661, WBGene00116056, WBGene00118623
Acetylesterase activity, and Polyamine transport: WBGene00204981, WBGene00273338, WBGene00102286, WBGene00111156, WBGene00111515
Regulation of I-kappaB kinase/NF-kappaB signaling, and Regulation of NF-kappa B signaling: WBGene00275245, WBGene00276327, WBGene00097791, WBGene00104902, WBGene00116056
ATPase-coupled intramembrane lipid transporter activity, and Cytoskeletal regulatory protein binding: WBGene00274091, WBGene00274135, WBGene00275957, WBGene00275601, WBGene00277623, WBGene00278406, WBGene00279425, WBGene00283644, WBGene00094699, WBGene00094937, WBGene00096831, WBGene00098273, WBGene00106831, WBGene00117010
ATPase-coupled intramembrane lipid transporter activity: WBGene00275957, WBGene00277623, WBGene00278406, WBGene00283644, WBGene00094937, WBGene00117010
Glycerophospholipid metabolism: WBGene00272306, WBGene00273002, WBGene00273001, WBGene00272988, WBGene00273178, WBGene00276322, WBGene00275450, WBGene00276056, WBGene00277104, WBGene00276869, WBGene00278396, WBGene00279378, WBGene00281753, WBGene00281236, WBGene00281510, WBGene00283459, WBGene00283808, WBGene00089709, WBGene00089723, WBGene00089942, WBGene00090562, WBGene00092016, WBGene00092463, WBGene00092685, WBGene00092859, WBGene00094589, WBGene00096359, WBGene00096823, WBGene00098776, WBGene00099117, WBGene00099119, WBGene00099860, WBGene00099925, WBGene00101511, WBGene00101952, WBGene00102144, WBGene00103512, WBGene00103571, WBGene00103799, WBGene00103916, WBGene00105404, WBGene00105820, WBGene00106013, WBGene00106505, WBGene00107642, WBGene00108386, WBGene00108431, WBGene00109356, WBGene00109382, WBGene00109784, WBGene00110143, WBGene00110566, WBGene00111993, WBGene00112126, WBGene00112722, WBGene00114860, WBGene00115378, WBGene00118185, WBGene00118334, WBGene00118584
Glycerophospholipid biosynthesis, and Acid phosphatase homologues: WBGene00272306, WBGene00273002, WBGene00273001, WBGene00272988, WBGene00273178, WBGene00275450, WBGene00276056, WBGene00277104, WBGene00276869, WBGene00278396, WBGene00281753, WBGene00281236, WBGene00281510, WBGene00283459, WBGene00283808, WBGene00089709, WBGene00089723, WBGene00089942, WBGene00092463, WBGene00092685, WBGene00092859, WBGene00096359, WBGene00096823, WBGene00099860, WBGene00099925, WBGene00101511, WBGene00101952, WBGene00102144, WBGene00103512, WBGene00103571, WBGene00103799, WBGene00103916, WBGene00105404, WBGene00105820, WBGene00107642, WBGene00108431, WBGene00109382, WBGene00109784, WBGene00110143, WBGene00110566, WBGene00111993, WBGene00114860, WBGene00115378, WBGene00118185, WBGene00118334, WBGene00118584
Mixed, incl. Synthesis of PA, and Acid phosphatase homologues: WBGene00272306, WBGene00273002, WBGene00273001, WBGene00272988, WBGene00273178, WBGene00275450, WBGene00276056, WBGene00277104, WBGene00276869, WBGene00278396, WBGene00281510, WBGene00283808, WBGene00089709, WBGene00089723, WBGene00092463, WBGene00092685, WBGene00092859, WBGene00096359, WBGene00096823, WBGene00099860, WBGene00101511, WBGene00101952, WBGene00102144, WBGene00103571, WBGene00103916, WBGene00105404, WBGene00105820, WBGene00107642, WBGene00108431, WBGene00109382, WBGene00109784, WBGene00110143, WBGene00111993, WBGene00114860, WBGene00115378, WBGene00118185, WBGene00118334, WBGene00118584
Mixed, incl. Phosphate acyltransferases, and MBOAT, membrane-bound O-acyltransferase family: WBGene00273001, WBGene00275450, WBGene00276056, WBGene00277104, WBGene00276869, WBGene00278396, WBGene00281510, WBGene00089709, WBGene00089723, WBGene00092685, WBGene00092859, WBGene00096359, WBGene00101511, WBGene00101952, WBGene00102144, WBGene00103571, WBGene00103916, WBGene00107642, WBGene00109382, WBGene00109784, WBGene00111993, WBGene00118334
Mixed, incl. Phosphate acyltransferases, and CDP-alcohol phosphatidyltransferase: WBGene00276056, WBGene00277104, WBGene00281510, WBGene00089709, WBGene00092685, WBGene00092859, WBGene00096359, WBGene00102144, WBGene00103571, WBGene00107642, WBGene00109382, WBGene00109784, WBGene00111993, WBGene00118334
Mixed, incl. Phospholipid metabolism, and Cardiolipin biosynthetic process: WBGene00276056, WBGene00277104, WBGene00281510, WBGene00089709, WBGene00102144, WBGene00109382, WBGene00109784
Synthesis of PA, and Lipid phosphatase activity: WBGene00272306, WBGene00272988, WBGene00273178, WBGene00283808, WBGene00092463, WBGene00096823, WBGene00099860, WBGene00105404, WBGene00105820, WBGene00108431, WBGene00110143, WBGene00114860, WBGene00115378, WBGene00118584
